# Redox homeostasis > thiol-based redox regulation > thioredoxin reductase activities > ferredoxin-dependent thioredoxin reductase (FTR) complex > subunit beta

Organism: Dioscorea dumetorum
Source: MapMan bin assignment (PLAZA 5.0)

Genes assigned to this bin (1):
- DDU506G0089

Identifier: 10.4.1.2.2
Parent bin: Redox homeostasis > thiol-based redox regulation > thioredoxin reductase activities > ferredoxin-dependent thioredoxin reductase (FTR) complex
